Gut microbiome atlas model msp_0758: Butanoate metabolism
Organism: unclassified Lachnospiraceae (metagenomic species pangenome msp_0758)
8 reactions.
The model file names no subsystems; reactions are grouped by the subsystem or pathway that their identifiers have in BiGG, VMH, KEGG or MetaCyc, so a group may be only a fragment of its pathway.

1. butyraldehyde:NAD+ oxidoreductase (CoA-acetylating) (rxn00869), EC 1.2.1.10, 1.2.1.57
   NAD + CoA + Butanal -> NADH + H+ + Butyryl-CoA  (cytosol)

2. 4-Hydroxybutanoate:NAD+ oxidoreductase (rxn01201), EC 1.1.1.61
   NADH + H+ + 4-Oxobutanoate -> NAD + 4-Hydroxybutanoate  (cytosol)

3. acetyl-CoA: 4-hydroxybutanoate CoA transferase (rxn03641), EC 2.8.3.-
   Acetyl-CoA + 4-Hydroxybutanoate <-> Acetate + 4-Hydroxybutyryl-CoA  (cytosol)

4. 4-hydroxybutyryl-CoA dehydratase (rxn03642), EC 4.2.1.120
   4-Hydroxybutyryl-CoA <-> H2O + 3-Butenoyl-CoA  (cytosol)

5. Vinylacetyl-CoA delta3-delta2-isomerase (rxn02171), EC 5.3.3.3
   3-Butenoyl-CoA <-> Crotonyl-CoA  (cytosol)

6. (R,R)-Butane-2,3-diol:NAD+ oxidoreductase (rxn02112), EC 1.1.1.4
   NAD + BDOH <-> NADH + H+ + ACTN  (cytosol)

7. (S,S)-Butane-2,3-diol:NAD+ oxidoreductase (rxn01686), EC 1.1.1.76
   NADH + H+ + ACTN -> NAD + (S,S)-2,3-Butanediol  (cytosol)

8. 3-Butyn-1-al:NAD+ oxidoreductase (rxn03468), EC 1.2.1.3
   H2O + NAD + 3-Butyn-1-al -> NADH + 2 H+ + 3-Butynoate  (cytosol)